flavonoid biosynthesis

Organism: Tarenaya hassleriana
Source: SpiderflowerCyc enzyme list, placed on PMN pathways by enzyme name (computationally predicted pathway/genome database)

Identifier: PWY1F-FLAVSYN
Synonyms: flavonoid biosynthesis
Pathway class: Flavonoid Biosynthesis
Linked pathways: 4-coumarate -> phenylpropanoid biosynthesis, initial reactions; (+)-dihydrokaempferol -> flavonol biosynthesis -> leucopelargonidin and leucocyanidin biosynthesis
Evidence in the reference record: experimental
References: PMID 10536025

Summary (from the reference record of this pathway):
Flavonoids are secondary metabolites formed from phenylpropanoid and fatty acid derivatives and have important functions, acting as UV-B protectors [PMID 11724379], attractors of pollinators and seed dispersers, insect feeding attractors, anti-feedants, signal molecules in legume-rhizobium bacteria interactions [PMID 3738520], and fungicides. Flavonoids have also received a lot of attention due to their effect of human health. In some plant species, flavonoids are required for fertility, but this is not the case in Arabidopsis [PMID 8672888]. Biosynthesis is thought to occur in the cytoplasm through enzymes that are associated with the endoplasmatic reticulum membranes [PMID 3321063] where the enzymes form a large, macromolecular complex [PMID 10536025]. The structure of the major flavonoids in Arabidopsis have recently been described [PMID 10514319]. Under greenhouse conditions, only kaempferol glycosides accumulate in Arabidopsis. With higher UV exposure, quercetin metabolites can be detected as well [PMID 10514319]. Most flavonoids accumulate in the vacuole, the cuticular wax and in the cell wall [PMID 10975502]. Flavonoids constitute a relatively diverse family of aromatic molecules that are derived from Phenylalanine and malonyl-coenzyme A (CoA; via the fatty acidic pathway). [PMID 11402179] There are six major subgroups found in most higher plants: the chalcones, flavones, flavonols, flavandiols, anthocyanins, and condensed tannins (proanthocyanidins); a seventh group, the aurones, are not ubiquitos. Isoflavonoids are found mostly in legumes but also in a small number of non-legume plants and another specialized form of flavonoids, the phlobaphenes (monomers: 3-deoxyanthocyanins), have been detected in only a few species so far. Stilbenes, closely related to flavonoids, are synthesized by yet another group of unrelated species.

Steps:
1. 4-coumarate + coenzyme A + ATP => (E)-4-coumaroyl-CoA + AMP + diphosphate (EC 6.2.1.12; 4-COUMARATE--COA-LIGASE-RXN)
   enzyme: 4-coumarate--CoA ligase, encoded by LOC104815164, LOC104817929, LOC104821776, LOC104806267
2. 3 H+ + (E)-4-coumaroyl-CoA + 3 malonyl-CoA => naringenin chalcone + 3 CO2 + 4 coenzyme A (EC 2.3.1.74; NARINGENIN-CHALCONE-SYNTHASE-RXN)
   enzyme: naringenin-chalcone synthase, encoded by LOC104822426, LOC104801099, LOC104801109, LOC104803955, LOC104803980
3. naringenin chalcone => (2S)-naringenin (EC 5.5.1.6; APIGNAR-RXN)
   enzyme: Chalcone isomerase, encoded by LOC104816513, LOC104825165, LOC104802230, LOC104803709, LOC104810421
4. (2S)-naringenin + 2-oxoglutarate + dioxygen => (+)-dihydrokaempferol + succinate + CO2 (EC 1.14.11.9; NARINGENIN-3-DIOXYGENASE-RXN)
   no enzyme is linked to this step in the database
5. 4 H+ + (E)-4-coumaroyl-CoA + 3 malonyl-CoA + NADPH => isoliquiritigenin + 4 coenzyme A + 3 CO2 + NADP+ + H2O (EC 2.3.1.170; RXN-3142)
   no enzyme is linked to this step in the database
   follows step 1

Genes (14): LOC104815164, LOC104817929, LOC104821776, LOC104806267, LOC104822426, LOC104801099, LOC104801109, LOC104803955, LOC104803980, LOC104816513, LOC104825165, LOC104802230, LOC104803709, LOC104810421
